Lelliottia_amnigena_S20_bc20_testmultiplegenomes (TheMEMOLab/SalmonMicrobialGenomeAtlas_SMGA): Peptidoglycan biosynthesis
Organism: Lelliottia amnigena
7 reactions and 7 genes.
The model file names no subsystems; reactions are grouped by the subsystem or pathway that their identifiers have in BiGG, VMH, KEGG or MetaCyc, so a group may be only a fragment of its pathway.

1. UDP N acetylmuramoyl L alanyl D glutamyl L lysine alanyl D alanine, EC 6.3.2.10
   ATP + D-Alanyl-D-alanine + UDP-N-acetylmuramoyl-L-alanyl-gamma-D-glutamyl-L-lysine -> H+ + ADP + Phosphate + UDP-N-acetylmuramoyl-L-alanyl-gamma-D-glutamyl-L-lysyl-D-alanyl-D-alanine  (cytosol)
   Genes: Lelliottia_amnigena_S20_bc20__testmultiplegenomes.RAST.CDS.5170

2. UDPMurAcoyl L Ala D gamma Glu L Lys D Ala D Ala undecaprenyl phosphate phospho N acetylmuramoyl pentapeptide transferase, EC 2.7.8.13
   UDP-N-acetylmuramoyl-L-alanyl-gamma-D-glutamyl-L-lysyl-D-alanyl-D-alanine + Undecaprenyl phosphate <-> UMP + Undecaprenyl-diphospho-N-acetylmuramoyl-L-alanyl-gamma-D-glutamyl-L-lysyl-D-alanyl-D-alanine  (cytosol)
   Genes: Lelliottia_amnigena_S20_bc20__testmultiplegenomes.RAST.CDS.5168 or Lelliottia_amnigena_S20_bc20__testmultiplegenomes.RAST.CDS.5169

3. UDP N acetyl D glucosamine N acetyl alpha D muramyloyl L Ala gamma D Glu L Lys D Ala D Ala diphosphoundecaprenol 4 beta N acetylglucosaminlytransferase, EC 2.4.1.227
   UDP-N-acetyl-D-glucosamine + Undecaprenyl-diphospho-N-acetylmuramoyl-L-alanyl-gamma-D-glutamyl-L-lysyl-D-alanyl-D-alanine <-> UDP + Undecaprenyl-diphospho-N-acetylmuramoyl-(N-acetylglucosamine)-L-alanyl-gamma-D-glutamyl-L-lysyl-D-alanyl-D-alanine  (cytosol)
   Genes: Lelliottia_amnigena_S20_bc20__testmultiplegenomes.RAST.CDS.5163

4. Undecaprenyl diphospho N acetylmuramoyl N acetylglucosamine L alanyl gamma D glutamyl L lysyl D alanyl D alanine ammonia ligase ADP forming, EC 6.3.5.-
   ATP + Ammonium + Undecaprenyl-diphospho-N-acetylmuramoyl-(N-acetylglucosamine)-L-alanyl-gamma-D-glutamyl-L-lysyl-D-alanyl-D-alanine -> H+ + ADP + Phosphate + Undecaprenyl-diphospho-N-acetylmuramoyl-(N-acetylglucosamine)-L-alanyl-D-isoglutaminyl-L-lysyl-D-alanyl-D-alanine  (cytosol)
   Genes: Lelliottia_amnigena_S20_bc20__testmultiplegenomes.RAST.CDS.4207

5. UDP N acetylmuramoyl L alanyl gamma D glutamyl meso 2 6 diaminopimeloyl D alanyl D alanine undecaprenyl phosphate phospho N acetylmuramoyl pentapeptide transferase, EC 2.7.8.13
   UDP-N-acetylmuramoyl-L-alanyl-D-glutamyl-meso-2,6-diaminopimeloyl-D-alanyl-D-alanine + Undecaprenyl phosphate <-> UMP + Undecaprenyl-diphospho-N-acetylmuramoyl-L-alanyl-D-glutamyl-meso-2,6-diaminopimeloyl-D-alanyl-D-alanine  (cytosol)
   Genes: Lelliottia_amnigena_S20_bc20__testmultiplegenomes.RAST.CDS.5168 or Lelliottia_amnigena_S20_bc20__testmultiplegenomes.RAST.CDS.5169

6. UDP N acetyl D glucosamine undecaprenyl diphospho N acetylmuramoyl L alanyl gamma D glutamyl meso 2 6 diaminopimeloyl D alanyl D alanine 4 beta N acetylglucosaminlytransferase, EC 2.4.1.227
   UDP-N-acetyl-D-glucosamine + Undecaprenyl-diphospho-N-acetylmuramoyl-L-alanyl-D-glutamyl-meso-2,6-diaminopimeloyl-D-alanyl-D-alanine <-> UDP + Undecaprenyl-diphospho-N-acetylmuramoyl-(N-acetylglucosamine)-L-ala-D-glu-meso-2,6-diaminopimeloyl-D-ala-D-ala  (cytosol)
   Genes: Lelliottia_amnigena_S20_bc20__testmultiplegenomes.RAST.CDS.5163

7. undecaprenyl diphosphate phosphohydrolase, EC 3.6.1.27
   H2O + Undecaprenyl diphosphate -> 2 H+ + Phosphate + Undecaprenyl phosphate  (cytosol)
   Genes: Lelliottia_amnigena_S20_bc20__testmultiplegenomes.RAST.CDS.3125 or Lelliottia_amnigena_S20_bc20__testmultiplegenomes.RAST.CDS.3126

Genes: Lelliottia_amnigena_S20_bc20__testmultiplegenomes.RAST.CDS.5170, Lelliottia_amnigena_S20_bc20__testmultiplegenomes.RAST.CDS.4207, Lelliottia_amnigena_S20_bc20__testmultiplegenomes.RAST.CDS.5163, Lelliottia_amnigena_S20_bc20__testmultiplegenomes.RAST.CDS.3125, Lelliottia_amnigena_S20_bc20__testmultiplegenomes.RAST.CDS.3126, Lelliottia_amnigena_S20_bc20__testmultiplegenomes.RAST.CDS.5168, Lelliottia_amnigena_S20_bc20__testmultiplegenomes.RAST.CDS.5169